# Predicted complex FBLN5-LRP1B-ZFP41
Organism: Homo sapiens
Complex Portal accession: CPX-25347

Components:
- ZFP41 (Zinc finger protein 41 homolog, UniProt Q8N8Y5)
- LRP1B (Low-density lipoprotein receptor-related protein 1B, UniProt Q9NZR2)
- FBLN5 (Fibulin-5, UniProt Q9UBX5)

hu.MAP: huMAP3_08028.1
Evidence: machine learning method evidence used in automatic assertion (ECO:0008004)